TCA cycle, glyoxylate bypass in Tateyamaria omphalii DOK1-4

Genome GCF_001969365.1 (Alphaproteobacteria); 1 of 2 orthologous groups present.

- AceB, Malate synthase (COG2225; EC 2.3.3.9): BWR18_RS09030 (WP_076627664.1, 741 aa)
  glyoxylate + acetyl-CoA + H2O = (S)-malate + CoA + H(+)
Not found in this genome: AceA (COG2224)
